CDP-diacylglycerol biosynthesis in Liquorilactobacillus nagelii

Class: Phospholipid metabolism. Proteins placed by automatic annotation (unreviewed entries).

Sub-pathway: CDP-diacylglycerol from sn-glycerol 3-phosphate
Step 3 of 3: phosphatidate cytidylyltransferase (EC 2.7.7.41). Genes: BSQ50_06610 (A0A3S6R147)
  a 1,2-diacyl-sn-glycero-3-phosphate + CTP + H(+) = a CDP-1,2-diacyl-sn-glycerol + diphosphate [RHEA:16229]
